One subsystem of EMBL GEMs Flavobacterium seoulense EM1321, a genome-scale metabolic model of Flavobacterium seoulense EM1321: 4 reactions and 1 gene.
The model file names no subsystems; reactions are grouped by the subsystem or pathway that their identifiers have in BiGG, VMH, KEGG or MetaCyc, so a group may be only a fragment of its pathway.

1. Dehydroshikimate dehydratase, EC 4.2.1.118
   3-Dehydroshikimate → H2O + 3,4-Dihydroxybenzoate  (cytosol)

2. Protocatechuate 3 4 dioxygenase, EC 1.13.11.3
   O2 + 3,4-Dihydroxybenzoate → 2 H+ + Cis,cis-Butadiene-1,2,4-tricarboxylate  (cytosol)

3. MUCCY kt, EC 5.5.1.2
   H+ + Cis,cis-Butadiene-1,2,4-tricarboxylate → 4-Carboxymuconolactone  (cytosol)

4. 3-oxoadipate enol-lactone hydrolase, EC 3.1.1.24
   H2O + 5-Oxo-4,5-dihydrofuran-2-acetate → H+ + 3-Oxoadipate  (cytosol)
   Genes: WP_035660543.1

Subsystem: Aromatic Compounds Degradation, B Ketoadipate pathway